Pathway: Aminobenzoate degradation - Methylobacterium organophilum
KEGG pathway mog00627
Organism: Methylobacterium organophilum (Prokaryotes > Bacteria > Alphaproteobacteria > Methylobacterium)
Genes are placed on KEGG's reference pathway by orthology. The organism may not use every step.
Class: Metabolism > Xenobiotics biodegradation and metabolism

## Reactions
- Benzoyl phosphate => Benzoate. Benzoyl phosphate + H2O <=> Benzoate + Orthophosphate (R01421, EC 3.6.1.7). Catalysed by acylphosphatase: MMB17_13540.
- Benzonitrile => Benzoate. Benzonitrile + 2 H2O <=> Benzoate + Ammonia (R05591, EC 3.5.5.1). Catalysed by nitrilase: MMB17_19020.
- Benzamide => Benzoate. Benzamide + H2O <=> Benzoate + Ammonia (R05590, EC 3.5.1.4). Catalysed by amidase: MMB17_02200, MMB17_17485.
